L-phenylalanine biosynthesis in Streptomyces subrutilus

Class: Amino-acid biosynthesis. Proteins placed by automatic annotation (unreviewed entries).

Sub-pathway: phenylpyruvate from prephenate
Step 1 of 1: prephenate dehydratase (EC 4.2.1.51). Genes: BGK67_17360 (A0A1E5PTQ0), pheA (CP968_17365, A0A5P2UQU1)
  prephenate + H(+) = 3-phenylpyruvate + CO2 + H2O [RHEA:21648]
